Steroid biosynthesis in Zonotrichia albicollis

Class: Lipid metabolism. Proteins placed by automatic annotation (unreviewed entries).

Other members. Genes: LOC102070509 (A0A8D2QCR9)
